Path2Models BMID000000141515: Glyoxylate and dicarboxylate metabolism
Organism: Vulcanisaeta distributa (strain DSM 14429 / JCM 11212 / NBRC 100878 / IC-017)
25 reactions and 37 genes.
The model assigns no subsystems; reactions are grouped by the KEGG pathway of their KEGG reaction, so a group may be only a fragment of its pathway. Arrows are two-way because the pipeline did not curate directions.

1. isocitrate hydro-lyase (cis-aconitate-forming) (MNXR30609_i), EC 4.2.1.3
   H2O + cis-aconitate(3-) <=> isocitrate(3-)  (intracellular)
   Genes: acnA [Vdis_1256]

2. citrate hydro-lyase (cis-aconitate-forming) (MNXR443_i), EC 4.2.1.3, 4.2.1.4
   H2O + cis-aconitate(3-) <=> citrate  (intracellular)
   Genes: acnA [Vdis_1256] or MetaCyc_GHT7_1276_MONOMER

3. acetyl-CoA:oxaloacetate C-acetyltransferase (thioester-hydrolysing) (MNXR1298_i), EC 2.3.3.1, 2.3.3.3, 4.1.3.7
   H2O + acetyl-CoA(4-) + oxaloacetate <=> H(+) + CoA + citrate  (intracellular)
   Genes: VDIS_RS09090 [Vdis_1845] or VDIS_RS00015 [Vdis_0004] or MetaCyc_GHT7_1879_MONOMER

4. Acetyl-CoA:acetyl-CoA C-acetyltransferase (MNXR341_i), EC 2.3.1.16, 2.3.1.9
   CoA + acetoacetyl-CoA(4-) <=> 2 acetyl-CoA(4-)  (intracellular)
   Genes: VDIS_RS01255 [Vdis_0257] or VDIS_RS02690 [Vdis_0552] or VDIS_RS02695 [Vdis_0553] or VDIS_RS08210 [Vdis_1667] or VDIS_RS08720 [Vdis_1768] or VDIS_RS09680 [Vdis_1966] or VDIS_RS11065 [Vdis_2251]

5. L-Glutamate:ammonia ligase (ADP-forming) (MNXR32767_i), EC 6.3.1.2
   H(+) + L-glutamine zwitterion + ADP + phosphate <=> NH4(+) + ATP + L-glutamate  (intracellular)
   Genes: VDIS_RS03555 [Vdis_0723] or MetaCyc_GHT7_735_MONOMER

6. L-glutamate:ferredoxin oxidoreductase (transaminating) (MNXR35431_i), EC 1.4.7.1
   2 H(+) + 2 reduced ferredoxin + 2-oxoglutarate + L-glutamine zwitterion <=> 2 oxidized ferredoxin + 2 L-glutamate  (intracellular)
   Genes: MetaCyc_GHT7_357_MONOMER

7. Formamide amidohydrolase (MNXR2273_i), EC 3.5.1.49
   formamide + H2O <=> NH4(+) + formate  (intracellular)
   Genes: MetaCyc_GHT7_1713_MONOMER

8. Formate:NAD+ oxidoreductase (MNXR2200_i), EC 1.2.1.2
   formate + NAD(+) <=> NADH(2-) + CO(2)  (intracellular)
   Genes: fdhF [Vdis_2449] or MetaCyc_GHT7_2498_MONOMER

9. glycine synthase (MNXR2758_i), EC 1.4.4.2, 1.8.1.4, 2.1.2.10
   glycine + (6S)-5,6,7,8-tetrahydrofolate + NAD(+) <=> NADH(2-) + CO(2) + NH4(+) + (6R)-5,10-methylenetetrahydrofolate  (intracellular)
   Genes: MetaCyc_GHT7_64_MONOMER

10. Formate:ferricytochrome-b1 oxidoreductase (MNXR59452_i), EC 1.2.2.1
   H(+) + CO(2) + ferrocytochrome b1 <=> formate + ferricytochrome b1  (intracellular)
   Genes: MetaCyc_GHT7_2498_MONOMER

11. 10-Formyltetrahydrofolate amidohydrolase (MNXR2317_i), EC 3.5.1.10
   H2O + 10-formyltetrahydrofolate(2-) <=> H(+) + formate + (6S)-5,6,7,8-tetrahydrofolate  (intracellular)

12. 5,10-Methylenetetrahydrofolate:glycine hydroxymethyltransferase (MNXR2619_i), EC 2.1.2.1
   (6R)-5,10-methylenetetrahydrofolate + H2O + glycine <=> L-serine + (6S)-5,6,7,8-tetrahydrofolate  (intracellular)
   Genes: glyA [Vdis_1520] or MetaCyc_GHT7_1545_MONOMER

13. L-Serine:glyoxylate aminotransferase (MNXR5465_i), EC 2.6.1.45
   L-serine + glyoxylate <=> glycine + 3-hydroxypyruvate  (intracellular)
   Genes: glyA [Vdis_1520]

14. D-Glycerate:NAD+ 2-oxidoreductase (MNXR2769_i), EC 1.1.1.26, 1.1.1.29, 1.1.1.79, 1.1.1.81
   H(+) + NADH(2-) + 3-hydroxypyruvate <=> D-glycerate + NAD(+)  (intracellular)
   Genes: VDIS_RS10000 [Vdis_2030]

15. D-Glycerate:NADP+ 2-oxidoreductase (MNXR3016_i), EC 1.1.1.79, 1.1.1.81, 1.1.1.92
   H(+) + 3-hydroxypyruvate + NADPH <=> D-glycerate + NADP(+)  (intracellular)
   Genes: VDIS_RS10000 [Vdis_2030] or MetaCyc_GHT7_1837_MONOMER

16. glycolate:NADP+ oxidoreductase (MNXR2760_i), EC 1.1.1.26, 1.1.1.79
   H(+) + NADPH + glyoxylate <=> glycolate + NADP(+)  (intracellular)
   Genes: VDIS_RS02560 [Vdis_0526] or VDIS_RS02565 [Vdis_0527] or VDIS_RS02570 [Vdis_0528] or VDIS_RS10000 [Vdis_2030] or VDIS_RS10530 [Vdis_2139] or VDIS_RS10535 [Vdis_2140]

17. Glycolate:oxygen 2-oxidoreductase (MNXR2764_i), EC 1.1.3.-, 1.1.3.15
   hydrogen peroxide + glyoxylate <=> glycolate + dioxygen  (intracellular)
   Genes: VDIS_RS02560 [Vdis_0526] or VDIS_RS02565 [Vdis_0527] or VDIS_RS02570 [Vdis_0528] or VDIS_RS10530 [Vdis_2139] or VDIS_RS10535 [Vdis_2140] or VDIS_RS10000 [Vdis_2030]

18. Glycolate:NAD+ oxidoreductase (MNXR2759_i), EC 1.1.1.26, 1.1.1.29, 1.1.1.79
   H(+) + NADH(2-) + glyoxylate <=> glycolate + NAD(+)  (intracellular)
   Genes: VDIS_RS10000 [Vdis_2030] or VDIS_RS02560 [Vdis_0526] or VDIS_RS02565 [Vdis_0527] or VDIS_RS02570 [Vdis_0528] or VDIS_RS10530 [Vdis_2139] or VDIS_RS10535 [Vdis_2140] or MetaCyc_GHT7_2070_MONOMER

19. 2-Phosphoglycolate phosphohydrolase (MNXR4193_i), EC 3.1.3.18
   H2O + 2-phosphonatoglycolate(3-) <=> glycolate + phosphate  (intracellular)
   Genes: VDIS_RS04000 [Vdis_0809] or VDIS_RS08765 [Vdis_1778] or MetaCyc_GHT7_818_MONOMER

20. glycolate:acceptor 2-oxidoreductase (MNXR56637_i), EC 1.1.99.14
   AH2 + glyoxylate <=> glycolate + an oxidized electron acceptor  (intracellular)
   Genes: VDIS_RS02560 [Vdis_0526] or VDIS_RS02565 [Vdis_0527] or VDIS_RS02570 [Vdis_0528] or VDIS_RS10000 [Vdis_2030] or VDIS_RS10530 [Vdis_2139] or VDIS_RS10535 [Vdis_2140]

21. (S)-malate:NAD+ oxidoreductase (MNXR3464_i), EC 1.1.1.299, 1.1.1.37, 1.1.1.38
   H(+) + NADH(2-) + oxaloacetate <=> NAD(+) + (S)-malate  (intracellular)
   Genes: VDIS_RS08665 [Vdis_1757]

22. (R)-Methylmalonyl-CoA CoA-carbonylmutase (MNXR3604_i), EC 5.4.99.2
   succinyl-CoA(5-) <=> (R)-methylmalonyl-CoA(5-)  (intracellular)
   Genes: VDIS_RS00180 [Vdis_0037] or VDIS_RS00185 [Vdis_0038]

23. R05076 (MNXR59771_i)
   H2O + mesaconyl-C1-CoA <=> (2R,3S)-β-methylmalyl-CoA  (intracellular)
   Genes: VDIS_RS01135 [Vdis_0232]

24. (R,R)-tartrate hydro-lyase (oxaloacetate-forming) (MNXR4981_i), EC 4.2.1.32, 4.2.1.81
   H2O + oxaloacetate <=> L-tartrate  (intracellular)
   Genes: MetaCyc_GHT7_2376_MONOMER

25. (3R)-3-Hydroxybutanoyl-CoA hydro-lyase (MNXR154_i), EC 1.1.1.36, 4.2.1.55
   H2O + crotonoyl-CoA(4-) <=> (R)-3-hydroxybutanoyl-CoA(4-)  (intracellular)

Genes: acnA, MetaCyc_GHT7_1276_MONOMER, VDIS_RS09090, VDIS_RS00015, MetaCyc_GHT7_1879_MONOMER, VDIS_RS08665, VDIS_RS01255, VDIS_RS02690, VDIS_RS02695, VDIS_RS08210, VDIS_RS08720, VDIS_RS09680, VDIS_RS11065, VDIS_RS03555, MetaCyc_GHT7_735_MONOMER, glyA, MetaCyc_GHT7_1545_MONOMER, VDIS_RS00180, VDIS_RS00185, VDIS_RS02560, VDIS_RS02565, VDIS_RS02570, VDIS_RS10530, VDIS_RS10535, VDIS_RS10000, MetaCyc_GHT7_2070_MONOMER, fdhF, MetaCyc_GHT7_2498_MONOMER, VDIS_RS04000, VDIS_RS08765, MetaCyc_GHT7_818_MONOMER, VDIS_RS01135, MetaCyc_GHT7_1837_MONOMER, MetaCyc_GHT7_1713_MONOMER, MetaCyc_GHT7_64_MONOMER, MetaCyc_GHT7_2376_MONOMER, MetaCyc_GHT7_357_MONOMER